Glyoxylate and dicarboxylate metabolism in Roseburia faecis M72
Subsystem of AGORA2 Roseburia faecis M72, a genome-scale metabolic model of Roseburia faecis M72, version 2.01. It holds 3 reactions and 5 genes.

1. lacaldehyde reductase (S-propane-1,2-diol forming) (LCARS), EC 1.1.1.77
   proton + (S)-lactaldehyde + Nicotinamide adenine dinucleotide - reduced <-> (S)-propane-1,2-diol + Nicotinamide adenine dinucleotide  (cytosol)
   Genes: M72_RS11935
   Rhea 15936; KEGG R02258; MetaNetX MNXR95714

2. Phosphoglycolate Phosphatase (PGLYCP), EC 3.1.3.18
   2-phosphonatoglycolate(3-) + Water -> glycolate + hydrogenphosphate  (cytosol)
   Genes: M72_RS11685 or M72_RS12680
   MetaNetX MNXR4193

3. L(+)-tartrate dehydratase (TARTD), EC 4.2.1.32
   L-tartrate -> Water + Oxaloacetate  (cytosol)
   Genes: M72_RS07095 or M72_RS07090
   MetaNetX MNXR8544

Genes: M72_RS11935, M72_RS11685, M72_RS12680, M72_RS07095, M72_RS07090